A KEGG organism pathway
Organism: Qipengyuania citrea (Prokaryotes > Bacteria > Alphaproteobacteria > Qipengyuania)
Derived from the reference map by orthology, which does not show that the pathway is active here.

Reactions:
  L-Tyrosine => L-Tyrosyl-tRNA(Tyr). ATP + L-Tyrosine + tRNA(Tyr) <=> AMP + Diphosphate + L-Tyrosyl-tRNA(Tyr) (R02918, EC 6.1.1.1). Catalysed by tyrosyl-tRNA synthetase: tyrS (NCF85_05735).
  L-Alanine => L-Alanyl-tRNA. ATP + L-Alanine + tRNA(Ala) <=> AMP + Diphosphate + L-Alanyl-tRNA (R03038, EC 6.1.1.7). Catalysed by alanyl-tRNA synthetase: alaS (NCF85_04405).
  L-Arginine => L-Arginyl-tRNA(Arg). ATP + L-Arginine + tRNA(Arg) <=> AMP + Diphosphate + L-Arginyl-tRNA(Arg) (R03646, EC 6.1.1.19). Catalysed by arginyl-tRNA synthetase: argS (NCF85_02200).
  L-Asparaginyl-tRNA(Asn) => L-Aspartyl-tRNA(Asn). L-Asparaginyl-tRNA(Asn) + L-Glutamate + Orthophosphate + ADP <=> L-Aspartyl-tRNA(Asn) + L-Glutamine + ATP + H2O (R04212, EC 6.3.5.6). Catalysed by aspartyl-tRNA(Asn)/glutamyl-tRNA(Gln) amidotransferase subunit A: gatA (NCF85_02035); aspartyl-tRNA(Asn)/glutamyl-tRNA(Gln) amidotransferase subunit B: gatB (NCF85_02045); aspartyl-tRNA(Asn)/glutamyl-tRNA(Gln) amidotransferase subunit C: gatC (NCF85_02030).
  L-Cysteine => L-Cysteinyl-tRNA(Cys). ATP + L-Cysteine + tRNA(Cys) <=> AMP + Diphosphate + L-Cysteinyl-tRNA(Cys) (R03650, EC 6.1.1.16). Catalysed by cysteinyl-tRNA synthetase: cysS (NCF85_03305).
  Glutaminyl-tRNA => L-Glutamyl-tRNA(Gln). Glutaminyl-tRNA + L-Glutamate + Orthophosphate + ADP <=> L-Glutamyl-tRNA(Gln) + L-Glutamine + ATP + H2O (R03905, EC 6.3.5.7). Catalysed by aspartyl-tRNA(Asn)/glutamyl-tRNA(Gln) amidotransferase subunit A: gatA; aspartyl-tRNA(Asn)/glutamyl-tRNA(Gln) amidotransferase subunit B: gatB; aspartyl-tRNA(Asn)/glutamyl-tRNA(Gln) amidotransferase subunit C: gatC.
  Glycine => Glycyl-tRNA(Gly). ATP + Glycine + tRNA(Gly) <=> AMP + Diphosphate + Glycyl-tRNA(Gly) (R03654, EC 6.1.1.14). Catalysed by glycyl-tRNA synthetase alpha chain: NCF85_05670; glycyl-tRNA synthetase beta chain: glyS (NCF85_05675).
  L-Histidine => L-Histidyl-tRNA(His). ATP + L-Histidine + tRNA(His) <=> AMP + Diphosphate + L-Histidyl-tRNA(His) (R03655, EC 6.1.1.21). Catalysed by histidyl-tRNA synthetase: hisS (NCF85_12725).
  L-Isoleucine => L-Isoleucyl-tRNA(Ile). ATP + L-Isoleucine + tRNA(Ile) <=> AMP + Diphosphate + L-Isoleucyl-tRNA(Ile) (R03656, EC 6.1.1.5). Catalysed by isoleucyl-tRNA synthetase: NCF85_14340.
  L-Leucine => L-Leucyl-tRNA. ATP + L-Leucine + tRNA(Leu) <=> AMP + Diphosphate + L-Leucyl-tRNA (R03657, EC 6.1.1.4). Catalysed by leucyl-tRNA synthetase: leuS (NCF85_16490).
  L-Lysine => L-Lysyl-tRNA. ATP + L-Lysine + tRNA(Lys) <=> AMP + Diphosphate + L-Lysyl-tRNA (R03658, EC 6.1.1.6). Catalysed by lysyl-tRNA synthetase, class I: NCF85_09160.
  L-Methionine => L-Methionyl-tRNA. ATP + L-Methionine + tRNA(Met) <=> AMP + Diphosphate + L-Methionyl-tRNA (R03659, EC 6.1.1.10). Catalysed by methionyl-tRNA synthetase: metG (NCF85_05820).
  L-Methionyl-tRNA + 10-Formyltetrahydrofolate <=> Tetrahydrofolate + N-Formylmethionyl-tRNA (R03940, EC 2.1.2.9). Catalysed by methionyl-tRNA formyltransferase: fmt (NCF85_02585).
  L-Phenylalanine => L-Phenylalanyl-tRNA(Phe). ATP + L-Phenylalanine + tRNA(Phe) <=> AMP + Diphosphate + L-Phenylalanyl-tRNA(Phe) (R03660, EC 6.1.1.20). Catalysed by phenylalanyl-tRNA synthetase alpha chain: pheS (NCF85_14105); phenylalanyl-tRNA synthetase beta chain: pheT (NCF85_14100).
  L-Proline => L-Prolyl-tRNA(Pro). ATP + L-Proline + tRNA(Pro) <=> AMP + Diphosphate + L-Prolyl-tRNA(Pro) (R03661, EC 6.1.1.15). Catalysed by prolyl-tRNA synthetase: proS (NCF85_06195).
  L-Serine => L-Seryl-tRNA(Ser). ATP + L-Serine + tRNA(Ser) <=> AMP + Diphosphate + L-Seryl-tRNA(Ser) (R03662, EC 6.1.1.11). Catalysed by seryl-tRNA synthetase: serS (NCF85_01570).
  L-Threonine => L-Threonyl-tRNA(Thr). ATP + L-Threonine + tRNA(Thr) <=> AMP + Diphosphate + L-Threonyl-tRNA(Thr) (R03663, EC 6.1.1.3). Catalysed by threonyl-tRNA synthetase: thrS (NCF85_16390).
  L-Tryptophan => L-Tryptophanyl-tRNA(Trp). ATP + L-Tryptophan + tRNA(Trp) <=> AMP + Diphosphate + L-Tryptophanyl-tRNA(Trp) (R03664, EC 6.1.1.2). Catalysed by tryptophanyl-tRNA synthetase: trpS (NCF85_11505).
  L-Valine => L-Valyl-tRNA(Val). ATP + L-Valine + tRNA(Val) <=> AMP + Diphosphate + L-Valyl-tRNA(Val) (R03665, EC 6.1.1.9). Catalysed by valyl-tRNA synthetase: NCF85_01960.
  L-Aspartate => L-Aspartyl-tRNA(Asp). tRNA(Asp) + L-Aspartate + ATP <=> L-Aspartyl-tRNA(Asp) + Diphosphate + AMP (R05577, EC 6.1.1.12). Catalysed by aspartyl-tRNA synthetase: aspS (NCF85_08550).
  L-Glutamate => L-Glutamyl-tRNA(Glu). tRNA(Glu) + L-Glutamate + ATP <=> L-Glutamyl-tRNA(Glu) + Diphosphate + AMP (R05578, EC 6.1.1.17). Catalysed by glutamyl-tRNA synthetase: gltX (NCF85_06560), gltX (NCF85_12525).
  L-Serine => L-Seryl-tRNA(Sec). ATP + L-Serine + tRNA(Sec) <=> AMP + Diphosphate + L-Seryl-tRNA(Sec) (R08218, EC 6.1.1.11). Catalysed by seryl-tRNA synthetase: serS.

Other genes on the map:
  NCF85_02460: tRNA-Ala [K14218]
  NCF85_07455: tRNA-Ala [K14218]
  NCF85_10680: tRNA-Ala [K14218]
  NCF85_10720: tRNA-Ala [K14218]
  NCF85_04630: tRNA-Arg [K14219]
  NCF85_06475: tRNA-Arg [K14219]
  NCF85_10410: tRNA-Arg [K14219]
  NCF85_15115: tRNA-Arg [K14219]
  NCF85_04810: tRNA-Asn [K14220]
  NCF85_04900: tRNA-Asp [K14221]
  NCF85_00405: tRNA-Cys [K14222]
  NCF85_04490: tRNA-Gln [K14223]
  NCF85_11355: tRNA-Gln [K14223]
  NCF85_05135: tRNA-Glu [K14224]
  NCF85_05140: tRNA-Glu [K14224]
  NCF85_01145: tRNA-Gly [K14225]
  NCF85_14230: tRNA-Gly [K14225]
  NCF85_16095: tRNA-Gly [K14225]
  NCF85_08710: tRNA-His [K14226]
  NCF85_10685: tRNA-Ile [K14227]
  NCF85_10725: tRNA-Ile [K14227]
  NCF85_00255: tRNA-Leu [K14228]
  NCF85_01785: tRNA-Leu [K14228]
  NCF85_04995: tRNA-Leu [K14228]
  NCF85_12400: tRNA-Leu [K14228]
  NCF85_16295: tRNA-Leu [K14228]
  NCF85_05575: tRNA-Lys [K14229]
  NCF85_11895: tRNA-Lys [K14229]
  NCF85_08525: tRNA-Met [K14230]
  NCF85_09100: tRNA-Ile [K14230]
  NCF85_10665: tRNA-Met [K14230]
  NCF85_10705: tRNA-Met [K14230]
  NCF85_02920: tRNA-Phe [K14231]
  NCF85_04875: tRNA-Pro [K14232]
  NCF85_09025: tRNA-Pro [K14232]
  NCF85_09105: tRNA-Pro [K14232]
  NCF85_05850: tRNA-Ser [K14233]
  NCF85_09985: tRNA-Ser [K14233]
  NCF85_10880: tRNA-Ser [K14233]
  NCF85_12025: tRNA-Ser [K14233]
  NCF85_00410: tRNA-Thr [K14234]
  NCF85_09880: tRNA-Thr [K14234]
  NCF85_14305: tRNA-Thr [K14234]
  NCF85_11770: tRNA-Trp [K14235]
  NCF85_08885: tRNA-Tyr [K14236]
  NCF85_01695: tRNA-Val [K14237]
  NCF85_02565: tRNA-Val [K14237]
  NCF85_07650: tRNA-Val [K14237]

This pathway is Aminoacyl-tRNA biosynthesis - Qipengyuania citrea.
KEGG pathway qci00970
Class: Genetic Information Processing > Translation
